Organism: Calamus simplicifolius
Source: MapMan bin assignment (PLAZA 5.0)

Genes assigned to this bin (10):
CALSI_Maker00034626, CALSI_Maker00008846, CALSI_Maker00019051, CALSI_Maker00008848, CALSI_Maker00000489, CALSI_Maker00033496, CALSI_Maker00006353, CALSI_Maker00050711, CALSI_Maker00034464, CALSI_Maker00025960

MapMan bin: Solute transport > carrier-mediated transport > MFS superfamily > SP family > inositol transporter (INT)
Identifier: 24.2.2.1.3
Parent bin: Solute transport > carrier-mediated transport > MFS superfamily > SP family
